CMP-3-deoxy-D-manno-octulosonate biosynthesis in Noviherbaspirillum cavernae

Class: Nucleotide-sugar biosynthesis. Proteins placed by automatic annotation (unreviewed entries).

Sub-pathway: CMP-3-deoxy-D-manno-octulosonate from 3-deoxy-D-manno-octulosonate and CTP
Step 1 of 1: 3-deoxy-manno-octulosonate cytidylyltransferase (EC 2.7.7.38). Genes: kdsB (D3870_12845, A0A418X303)
  3-deoxy-alpha-D-manno-oct-2-ulosonate + CTP = CMP-3-deoxy-beta-D-manno-octulosonate + diphosphate [RHEA:23448]
